One subsystem of EMBL GEMs Helicobacter cetorum MIT 00 7128, a genome-scale metabolic model of Helicobacter cetorum MIT 00 7128: 3 reactions and 1 gene.
The model file names no subsystems; reactions are grouped by the subsystem or pathway that their identifiers have in BiGG, VMH, KEGG or MetaCyc, so a group may be only a fragment of its pathway.

reaction | equation | compartment | EC | gene rule | PMID
Acetate kinase | Acetate + ATP <=> Acetyl phosphate + ADP | cytosol | 2.7.2.15 | - | -
Phosphotransacetylase | Acetyl-CoA + Phosphate <=> Acetyl phosphate + CoA | cytosol | 2.3.1.8 | WP_014661611.1 | -
Succinyl-CoA:acetate CoA transferase | Acetate + Succinyl-CoA <=> Acetyl-CoA + Succinate | cytosol | 2.8.3.18 | - | -

Subsystem: Pyruvate metabolism